Organism: Kordiimonas lacus. Proteins placed by automatic annotation (unreviewed entries).

Sub-pathway: thiamine phosphate from 4-amino-2-methyl-5-diphosphomethylpyrimidine and 4-methyl-5-(2-phosphoethyl)-thiazole
Step 1 of 1: thiamine phosphate synthase (EC 2.5.1.3). Genes: thiE (SAMN04488071_2015, A0A1G6ZYH2)
  2-(2-carboxy-4-methylthiazol-5-yl)ethyl phosphate + 4-amino-2-methyl-5-(diphosphooxymethyl)pyrimidine + 2 H(+) = thiamine phosphate + CO2 + diphosphate [RHEA:47848]
  2-[(2R,5Z)-2-carboxy-4-methylthiazol-5(2H)-ylidene]ethyl phosphate + 4-amino-2-methyl-5-(diphosphooxymethyl)pyrimidine + 2 H(+) = thiamine phosphate + CO2 + diphosphate [RHEA:47844]
  4-methyl-5-(2-phosphooxyethyl)-thiazole + 4-amino-2-methyl-5-(diphosphooxymethyl)pyrimidine + H(+) = thiamine phosphate + diphosphate [RHEA:22328]

Sub-pathway: thiamine diphosphate from thiamine phosphate
Step 1 of 1: thiamine-phosphate kinase (EC 2.7.4.16). Genes: thiL (SAMN04488071_0980, A0A1G6W511)
  thiamine phosphate + ATP = thiamine diphosphate + ADP [RHEA:15913]

Not placed at a step:
Member: phosphomethylpyrimidine synthase (EC 4.1.99.17). Genes: thiC (SAMN04488071_2714, A0A1G7CBF3)
  5-amino-1-(5-phospho-beta-D-ribosyl)imidazole + S-adenosyl-L-methionine = 4-amino-2-methyl-5-(phosphooxymethyl)pyrimidine + CO + 5'-deoxyadenosine + formate + L-methionine + 3 H(+) [RHEA:24840]
Member: thiazole synthase (EC 2.8.1.10). Genes: thiG (SAMN04488071_2934, A0A1G7CTB6)
  [ThiS sulfur-carrier protein]-C-terminal-Gly-aminoethanethioate + 2-iminoacetate + 1-deoxy-D-xylulose 5-phosphate = [ThiS sulfur-carrier protein]-C-terminal Gly-Gly + 2-[(2R,5Z)-2-carboxy-4-methylthiazol-5(2H)-ylidene]ethyl phosphate + 2 H2O + H(+) [RHEA:26297]
Other members. Genes: SAMN04488071_3100 (A0A1G7DG73)

Pathway: thiamine diphosphate biosynthesis (cofactor biosynthesis) in Kordiimonas lacus.
